Organism: Triticum aestivum
Source: MapMan bin assignment (PLAZA 5.0)

Genes assigned to this bin (3):
- LOC123102279 (phosphatidylinositol 3-kinase, root isoform)
- LOC123110461 (phosphatidylinositol 3-kinase, root isoform)
- LOC123119462 (phosphatidylinositol 3-kinase, root isoform)

MapMan bin: Multi-process regulation > phosphatidylinositol and inositol phosphate system > biosynthesis > phosphatidylinositol kinase activities > phosphatidylinositol 3-kinase (VPS34)
Identifier: 27.5.1.4.1
Parent bin: Multi-process regulation > phosphatidylinositol and inositol phosphate system > biosynthesis > phosphatidylinositol kinase activities
